# Fatty acid degradation - Vreelandella sulfidaeris
KEGG pathway hsr00071
Organism: Vreelandella sulfidaeris (Prokaryotes > Bacteria > other Gammaproteobacteria > Vreelandella)
Genes are placed on KEGG's reference pathway by orthology. The organism may not use every step.
Class: Metabolism > Lipid metabolism

beta-Oxidation (module M00087, complete in this genome)
1) Palmitoyl-CoA => trans-Hexadec-2-enoyl-CoA. Palmitoyl-CoA + FAD <=> trans-Hexadec-2-enoyl-CoA + FADH2 (R01279, EC 1.3.8.7). Catalysed by acyl-CoA dehydrogenase: HSBAA_20340, HSBAA_40780.
2) trans-Hexadec-2-enoyl-CoA <=> (S)-3-Hydroxyhexadecanoyl-CoA. (S)-3-Hydroxyhexadecanoyl-CoA <=> trans-Hexadec-2-enoyl-CoA + H2O (R04738, EC 4.2.1.17). Catalysed by 3-hydroxyacyl-CoA dehydrogenase / enoyl-CoA hydratase / 3-hydroxybutyryl-CoA epimerase / enoyl-CoA isomerase: HSBAA_40570.
3) (S)-3-Hydroxyhexadecanoyl-CoA <=> 3-Oxopalmitoyl-CoA. (S)-3-Hydroxyhexadecanoyl-CoA + NAD+ <=> 3-Oxopalmitoyl-CoA + NADH + H+ (R04737, EC 1.1.1.35). Catalysed by 3-hydroxyacyl-CoA dehydrogenase / enoyl-CoA hydratase / 3-hydroxybutyryl-CoA epimerase / enoyl-CoA isomerase: HSBAA_40570.
4) 3-Oxopalmitoyl-CoA <=> Tetradecanoyl-CoA + Acetyl-CoA. Tetradecanoyl-CoA + Acetyl-CoA <=> CoA + 3-Oxopalmitoyl-CoA (R03991, EC 2.3.1.16). Catalysed by acetyl-CoA acyltransferase: fadA (HSBAA_40530).
5) Tetradecanoyl-CoA => trans-Tetradec-2-enoyl-CoA. Tetradecanoyl-CoA + FAD <=> trans-Tetradec-2-enoyl-CoA + FADH2 (R03990, EC 1.3.8.7). Catalysed by acyl-CoA dehydrogenase: HSBAA_20340, HSBAA_40780.
6) trans-Tetradec-2-enoyl-CoA <=> (S)-3-Hydroxytetradecanoyl-CoA. (S)-3-Hydroxytetradecanoyl-CoA <=> trans-Tetradec-2-enoyl-CoA + H2O (R04740, EC 4.2.1.17). Catalysed by 3-hydroxyacyl-CoA dehydrogenase / enoyl-CoA hydratase / 3-hydroxybutyryl-CoA epimerase / enoyl-CoA isomerase: HSBAA_40570.
7) (S)-3-Hydroxytetradecanoyl-CoA <=> 3-Oxotetradecanoyl-CoA. (S)-3-Hydroxytetradecanoyl-CoA + NAD+ <=> 3-Oxotetradecanoyl-CoA + NADH (R04739, EC 1.1.1.35). Catalysed by 3-hydroxyacyl-CoA dehydrogenase / enoyl-CoA hydratase / 3-hydroxybutyryl-CoA epimerase / enoyl-CoA isomerase: HSBAA_40570.
8) 3-Oxotetradecanoyl-CoA <=> Lauroyl-CoA + Acetyl-CoA. Lauroyl-CoA + Acetyl-CoA <=> CoA + 3-Oxotetradecanoyl-CoA (R03858, EC 2.3.1.16). Catalysed by acetyl-CoA acyltransferase: fadA.
9) Lauroyl-CoA => 2-trans-Dodecenoyl-CoA. Lauroyl-CoA + FAD <=> 2-trans-Dodecenoyl-CoA + FADH2 (R03857, EC 1.3.8.7). Catalysed by acyl-CoA dehydrogenase: HSBAA_20340, HSBAA_40780.
10) 2-trans-Dodecenoyl-CoA <=> (S)-3-Hydroxydodecanoyl-CoA. (S)-3-Hydroxydodecanoyl-CoA <=> 2-trans-Dodecenoyl-CoA + H2O (R04170, EC 4.2.1.17). Catalysed by 3-hydroxyacyl-CoA dehydrogenase / enoyl-CoA hydratase / 3-hydroxybutyryl-CoA epimerase / enoyl-CoA isomerase: HSBAA_40570.
11) (S)-3-Hydroxydodecanoyl-CoA <=> 3-Oxododecanoyl-CoA. (S)-3-Hydroxydodecanoyl-CoA + NAD+ <=> 3-Oxododecanoyl-CoA + NADH + H+ (R04741, EC 1.1.1.35). Catalysed by 3-hydroxyacyl-CoA dehydrogenase / enoyl-CoA hydratase / 3-hydroxybutyryl-CoA epimerase / enoyl-CoA isomerase: HSBAA_40570.
12) 3-Oxododecanoyl-CoA <=> Decanoyl-CoA + Acetyl-CoA. Decanoyl-CoA + Acetyl-CoA <=> CoA + 3-Oxododecanoyl-CoA (R04742, EC 2.3.1.16). Catalysed by acetyl-CoA acyltransferase: fadA.
13) Decanoyl-CoA => trans-Dec-2-enoyl-CoA. Decanoyl-CoA + FAD <=> trans-Dec-2-enoyl-CoA + FADH2 (R04754, EC 1.3.8.7). Catalysed by acyl-CoA dehydrogenase: HSBAA_20340, HSBAA_40780.
14) trans-Dec-2-enoyl-CoA <=> (S)-Hydroxydecanoyl-CoA. (S)-Hydroxydecanoyl-CoA <=> trans-Dec-2-enoyl-CoA + H2O (R04744, EC 4.2.1.17). Catalysed by 3-hydroxyacyl-CoA dehydrogenase / enoyl-CoA hydratase / 3-hydroxybutyryl-CoA epimerase / enoyl-CoA isomerase: HSBAA_40570.
15) (S)-Hydroxydecanoyl-CoA <=> 3-Oxodecanoyl-CoA. Reaction R04743. No gene is listed for this step.
16) 3-Oxodecanoyl-CoA <=> Octanoyl-CoA + Acetyl-CoA. Octanoyl-CoA + Acetyl-CoA <=> CoA + 3-Oxodecanoyl-CoA (R03778, EC 2.3.1.16). Catalysed by acetyl-CoA acyltransferase: fadA.
17) Octanoyl-CoA => trans-Oct-2-enoyl-CoA. Octanoyl-CoA + FAD <=> trans-Oct-2-enoyl-CoA + FADH2 (R03777, EC 1.3.8.7). Catalysed by acyl-CoA dehydrogenase: HSBAA_20340, HSBAA_40780.
18) trans-Oct-2-enoyl-CoA <=> (S)-3-Hydroxyoctanoyl-CoA. (S)-3-Hydroxyoctanoyl-CoA <=> trans-Oct-2-enoyl-CoA + H2O (R04746, EC 4.2.1.17). Catalysed by 3-hydroxyacyl-CoA dehydrogenase / enoyl-CoA hydratase / 3-hydroxybutyryl-CoA epimerase / enoyl-CoA isomerase: HSBAA_40570.
19) (S)-3-Hydroxyoctanoyl-CoA <=> 3-Oxooctanoyl-CoA. (S)-3-Hydroxyoctanoyl-CoA + NAD+ <=> 3-Oxooctanoyl-CoA + NADH + H+ (R04745, EC 1.1.1.35). Catalysed by 3-hydroxyacyl-CoA dehydrogenase / enoyl-CoA hydratase / 3-hydroxybutyryl-CoA epimerase / enoyl-CoA isomerase: HSBAA_40570.
20) 3-Oxooctanoyl-CoA <=> Hexanoyl-CoA + Acetyl-CoA. Hexanoyl-CoA + Acetyl-CoA <=> CoA + 3-Oxooctanoyl-CoA (R04747, EC 2.3.1.16). Catalysed by acetyl-CoA acyltransferase: fadA.
21) Hexanoyl-CoA => trans-Hex-2-enoyl-CoA. Hexanoyl-CoA + FAD <=> trans-Hex-2-enoyl-CoA + FADH2 (R04751, EC 1.3.8.7). Catalysed by acyl-CoA dehydrogenase: HSBAA_20340, HSBAA_40780.
22) trans-Hex-2-enoyl-CoA <=> (S)-Hydroxyhexanoyl-CoA. (S)-Hydroxyhexanoyl-CoA <=> trans-Hex-2-enoyl-CoA + H2O (R04749, EC 4.2.1.17). Catalysed by 3-hydroxyacyl-CoA dehydrogenase / enoyl-CoA hydratase / 3-hydroxybutyryl-CoA epimerase / enoyl-CoA isomerase: HSBAA_40570.
23) (S)-Hydroxyhexanoyl-CoA <=> 3-Oxohexanoyl-CoA. (S)-Hydroxyhexanoyl-CoA + NAD+ <=> 3-Oxohexanoyl-CoA + NADH + H+ (R04748, EC 1.1.1.35). Catalysed by 3-hydroxyacyl-CoA dehydrogenase / enoyl-CoA hydratase / 3-hydroxybutyryl-CoA epimerase / enoyl-CoA isomerase: HSBAA_40570.
24) 3-Oxohexanoyl-CoA <=> Butanoyl-CoA + Acetyl-CoA. Acetyl-CoA + Butanoyl-CoA <=> CoA + 3-Oxohexanoyl-CoA (R01177, EC 2.3.1.16). Catalysed by acetyl-CoA acyltransferase: fadA.
25) Butanoyl-CoA => Crotonoyl-CoA. Butanoyl-CoA + FAD <=> FADH2 + Crotonoyl-CoA (R01175, EC 1.3.8.7). Catalysed by acyl-CoA dehydrogenase: HSBAA_20340, HSBAA_40780.
26) Crotonoyl-CoA <=> (S)-3-Hydroxybutanoyl-CoA. (S)-3-Hydroxybutanoyl-CoA <=> Crotonoyl-CoA + H2O (R03026, EC 4.2.1.17). Catalysed by 3-hydroxyacyl-CoA dehydrogenase / enoyl-CoA hydratase / 3-hydroxybutyryl-CoA epimerase / enoyl-CoA isomerase: HSBAA_40570.
27) (S)-3-Hydroxybutanoyl-CoA <=> Acetoacetyl-CoA. (S)-3-Hydroxybutanoyl-CoA + NAD+ <=> Acetoacetyl-CoA + NADH + H+ (R01975, EC 1.1.1.35). Catalysed by 3-hydroxyacyl-CoA dehydrogenase / enoyl-CoA hydratase / 3-hydroxybutyryl-CoA epimerase / enoyl-CoA isomerase: HSBAA_40570.
28) Acetoacetyl-CoA <=> Acetyl-CoA. 2 Acetyl-CoA <=> CoA + Acetoacetyl-CoA (R00238, EC 2.3.1.16). Catalysed by acetyl-CoA acyltransferase: fadA.

Further reactions
Hexadecanoic acid <=> Palmitoyl-CoA. ATP + Hexadecanoic acid + CoA <=> AMP + Palmitoyl-CoA + Diphosphate (R01280, EC 6.2.1.3). Catalysed by long-chain-fatty-acid---CoA ligase: HSBAA_34710.
(S)-3-Hydroxybutanoyl-CoA <=> (R)-3-Hydroxybutanoyl-CoA (R03276, EC 5.1.2.3). Catalysed by 3-hydroxyacyl-CoA dehydrogenase / enoyl-CoA hydratase / 3-hydroxybutyryl-CoA epimerase / enoyl-CoA isomerase: HSBAA_40570.
Glutaryl-CoA => Crotonoyl-CoA. Glutaryl-CoA + FAD <=> FADH2 + Crotonoyl-CoA + CO2 (R02487, EC 1.3.8.6). Catalysed by glutaryl-CoA dehydrogenase: HSBAA_10210.
cis,cis-3,6-Dodecadienoyl-CoA <=> trans,cis-Lauro-2,6-dienoyl-CoA (R04756, EC 5.3.3.8). Catalysed by 3-hydroxyacyl-CoA dehydrogenase / enoyl-CoA hydratase / 3-hydroxybutyryl-CoA epimerase / enoyl-CoA isomerase: HSBAA_40570.
Primary alcohol <=> Aldehyde. Primary alcohol + NAD+ <=> Aldehyde + NADH + H+ (R00623, EC 1.1.1.1). Catalysed by S-(hydroxymethyl)glutathione dehydrogenase / alcohol dehydrogenase: HSBAA_49180; alcohol dehydrogenase, propanol-preferring: adhA (HSBAA_51130).
Aldehyde <=> Fatty acid. Aldehyde + NAD+ + H2O <=> Fatty acid + NADH + H+ (R00631, EC 1.2.1.3). Catalysed by aldehyde dehydrogenase (NAD+): HSBAA_48450.
Oxidized rubredoxin => Reduced rubredoxin. 2 Reduced rubredoxin + NAD+ + H+ <=> 2 Oxidized rubredoxin + NADH (R02000, EC 1.18.1.1). Catalysed by rubredoxin---NAD+ reductase: alkT (HSBAA_65910).

Modules complete in this genome
beta-Oxidation, acyl-CoA synthesis (M00086)
beta-Oxidation (M00087)
